# Cytoskeleton organisation > actin and tubulin folding

Organism: Beta vulgaris
Source: MapMan bin assignment (PLAZA 5.0)

Cytoskeleton organisation > actin and tubulin folding > CCT chaperonin folding complex (9):
EL10Ac6g13920, EL10Ac5g11495, EL10Ac3g06816, EL10Ac3g06108, EL10Ac4g08419, EL10As2g23192, EL10Ac5g12659, EL10Ac7g16286, EL10Ac4g09702

Cytoskeleton organisation > actin and tubulin folding > Prefoldin co-chaperone complex (6):
EL10Ac2g03616 EL10Ac3g05527 EL10Ac4g08427 EL10Ac4g09163 EL10Ac8g19712 EL10Ac9g22978

Cytoskeleton organisation > actin and tubulin folding > post-CCT Tubulin folding pathway (7):
EL10Ac1g00864 EL10Ac2g03665 EL10Ac5g10569 EL10Ac6g14591 EL10Ac6g15558 EL10Ac7g16258 EL10Ac8g19200

Identifier: 20.3
Parent bin: Cytoskeleton organisation
Child terms with annotated genes: Cytoskeleton organisation > actin and tubulin folding > CCT chaperonin folding complex (9); Cytoskeleton organisation > actin and tubulin folding > Prefoldin co-chaperone complex (6); Cytoskeleton organisation > actin and tubulin folding > post-CCT Tubulin folding pathway (7)
